# Protein digestion and absorption - Eumetopias jubatus (Steller sea lion)
KEGG pathway eju04974
Organism: Eumetopias jubatus (Steller sea lion) (Eukaryotes > Animals > Mammals > Carnivora)
Derived from the reference map by orthology, which does not show that the pathway is active here.
Class: Organismal Systems > Digestive system

Protein is a dietary component essential for nutritional homeostasis in humans. Normally, ingested protein undergoes a complex series of degradative processes following the action of gastric, pancreatic and small intestinal enzymes. The result of this proteolytic activity is a mixture of amino acids and small peptides. Amino acids (AAs) are transported into the enterocyte (intestinal epithelial cell) by a variety of AA transporters that are specific for cationic (basic) AA, neutral AA, and anionic (acidic) AA. Small peptides are absorbed into enterocytes by the PEPT1 transporter. Inside enterocytes peptides are hydrolyzed, and the resulting amino acids are released together with those absorbed by AA transporters into blood via multiple, basolateral, AA transporters. Hydrolysis-resistant peptides, however, are transported out of the cells by a basolateral peptide transporter that has not been identified molecularly.

Interactions and regulation (reference wiring, genes placed by orthology)
Key: -> activation, -| inhibition, => induced expression, =| repressed expression, --- binding, -+- dissociation, ..> indirect effect, -/- lost interaction, ... state change.
Hydrochloric acid -> 114220396 [PGA]/114220528 [PGA]

Genes
DPP4 (114216528): dipeptidyl peptidase 4 isoform X1 [K01278; EC 3.4.14.5]
PRCP (114226609): lysosomal Pro-X carboxypeptidase [K01285; EC 3.4.16.2]
CPB1 (114209076): carboxypeptidase B isoform X1 [K01291; EC 3.4.17.2]
CPB2 (114212061): carboxypeptidase B2 isoform X1 [K01300; EC 3.4.17.20]
CTRB1 (114201155): chymotrypsinogen B isoform X1 [K01310; EC 3.4.21.1]
114201443: chymotrypsinogen B-like isoform X1 [K01310; EC 3.4.21.1]
114216597: chymotrypsinogen B-like [K01310; EC 3.4.21.1]
114200425: atrial natriuretic peptide-converting enzyme-like [K01312; EC 3.4.21.4]
114203922: LOW QUALITY PROTEIN: cationic trypsin-like [K01312; EC 3.4.21.4]
114211590: anionic trypsin [K01312; EC 3.4.21.4]
114199048: proproteinase E-like isoform X1 [K01345; EC 3.4.21.70]
MME (114209088): neprilysin [K01389; EC 3.4.24.11]
MEP1A (114204628): meprin A subunit alpha [K01395; EC 3.4.24.18]
FXYD2 (114211314): sodium/potassium-transporting ATPase subunit gamma-like [K01538]
ATP1A3 (114197049): sodium/potassium-transporting ATPase subunit alpha-3 [K01539; EC 7.2.2.13]
ATP1A2 (114199132): sodium/potassium-transporting ATPase subunit alpha-2 isoform X1 [K01539; EC 7.2.2.13]
114199201: sodium/potassium-transporting ATPase subunit alpha-4 [K01539; EC 7.2.2.13]
ATP1A1 (114208034): sodium/potassium-transporting ATPase subunit alpha-1 isoform X1 [K01539; EC 7.2.2.13]
ATP1B4 (114197003): protein ATP1B4 isoform X1 [K01540]
ATP1B3 (114205612): sodium/potassium-transporting ATPase subunit beta-3 [K01540]
ATP1B1 (114223984): sodium/potassium-transporting ATPase subunit beta-1 [K01540]
ATP1B2 (114225425): sodium/potassium-transporting ATPase subunit beta-2 [K01540]
KCNE3 (114218745): potassium voltage-gated channel Isk-related subfamily E member 3 [K04897]
KCNK5 (114222278): potassium channel subfamily K member 5 [K04916]
KCNQ1 (114220258): potassium voltage-gated channel KQT-like subfamily member 1 [K04926]
KCNN4 (114197048): potassium intermediate/small conductance calcium-activated channel subfamily N member 4 [K04945]
KCNJ13 (114210761): potassium inwardly-rectifying channel subfamily J member 13 [K05006]
SLC6A19 (114198564): sodium-dependent neutral amino acid transporter B(0)AT1 [K05334]
SLC1A1 (114219813): solute carrier family 1 (neuronal/epithelial high affinity glutamate transporter), member 1 [K05612]
SLC1A5 (114197175): solute carrier family 1 (neutral amino acid transporter), member 5 [K05616]
SLC8A2 (114197144): solute carrier family 8 (sodium/calcium exchanger) [K05849]
SLC8A3 (114206836): solute carrier family 8 (sodium/calcium exchanger) [K05849]
SLC8A1 (114219586): solute carrier family 8 (sodium/calcium exchanger) [K05849]
114220396: pepsin A [K06002; EC 3.4.23.1]
114220528: pepsin F-like [K06002; EC 3.4.23.1]
COL1A1 (114201157): LOW QUALITY PROTEIN: collagen alpha-1(I) chain [K06236]
COL1A2 (114220766): collagen alpha-2(I) chain [K06236]
COL4A1 (114196618): collagen alpha-1(IV) chain isoform X1 [K06237]
COL4A2 (114196641): collagen alpha-2(IV) chain [K06237]
COL4A5 (114198341): collagen alpha-5(IV) chain isoform X1 [K06237]
COL4A6 (114198363): collagen alpha-6(IV) chain-like [K06237]
COL4A3 (114210819): collagen alpha-3(IV) chain [K06237]
COL4A4 (114210852): collagen alpha-4(IV) chain [K06237]
COL6A2 (114201841): collagen alpha-2(VI) chain isoform X1 [K06238]
COL6A1 (114201844): collagen alpha-1(VI) chain [K06238]
114205549: collagen alpha-4(VI) chain-like [K06238]
COL6A6 (114205584): collagen alpha-6(VI) chain [K06238]
COL6A5 (114205695): collagen alpha-5(VI) chain [K06238]
COL6A3 (114210864): collagen alpha-3(VI) chain [K06238]
SLC3A2 (114220384): 4F2 cell-surface antigen heavy chain [K06519]
COL18A1 (114226375): collagen alpha-1(XVIII) chain isoform X1 [K06823]
COL17A1 (114205421): collagen type XVII alpha [K07603]
COL9A3 (114199310): collagen alpha-3(IX) chain [K08131]
COL9A1 (114204569): collagen alpha-1(IX) chain [K08131]
COL9A2 (114224260): collagen alpha-2(IX) chain [K08131]
COL12A1 (114204479): collagen type XII alpha [K08132]
COL14A1 (114199084): collagen type XIV alpha [K08133]
COL15A1 (114213466): collagen type XV alpha [K08135]
SLC16A10 (114209882): MFS transporter, MCT family, solute carrier family 16 (monocarboxylic acid transporters), member 10 [K08187]
MEP1B (114204991): meprin A subunit beta [K08606; EC 3.4.24.63]
CPA1 (114211673): carboxypeptidase A1 [K08779; EC 3.4.17.1]
CPA3 (114208957): mast cell carboxypeptidase A [K08780; EC 3.4.17.1]
CTRL (114201295): chymotrypsin-like protease [K09632; EC 3.4.21.-]
ACE2 (114218071): angiotensin-converting enzyme 2 [K09708; EC 3.4.17.23]
SLC9A3 (114198546): sodium/hydrogen exchanger 3 isoform X1 [K12040]
SLC7A8 (114217877): solute carrier family 7 (L-type amino acid transporter), member 8 [K13781]
SLC7A7 (114217867): solute carrier family 7 (L-type amino acid transporter), member 7 [K13867]
114205793: solute carrier family 7 (L-type amino acid transporter), member 9/15 [K13868]
SLC7A9 (114224463): solute carrier family 7 (L-type amino acid transporter), member 9/15 [K13868]
SLC15A1 (114215866): solute carrier family 15 (oligopeptide transporter), member 1 [K14206]
SLC38A2 (114224055): solute carrier family 38 (sodium-coupled neutral amino acid transporter), member 2 [K14207]
XPNPEP2 (114223756): xaa-Pro aminopeptidase 2 [K14208; EC 3.4.11.9]
SLC36A3 (114211876): proton-coupled amino acid transporter 3 [K14209]
SLC36A1 (114211908): proton-coupled amino acid transporter 1 isoform X1 [K14209]
SLC36A2 (114211980): proton-coupled amino acid transporter 2 isoform X1 [K14209]
SLC36A4 (114221565): proton-coupled amino acid transporter 4 [K14209]
SLC3A1 (114209756): neutral and basic amino acid transport protein rBAT [K14210]
ELN (114214399): elastin [K14211]
COL13A1 (114214111): collagen type XIII alpha [K16617]
COL7A1 (114225119): collagen type VII alpha [K16628]
COL21A1 (114204567): collagen type XXI alpha [K16629]
COL22A1 (114211126): collagen type XXII alpha [K16630]
COL10A1 (114219534): collagen type X alpha [K19479]
COL2A1 (114224064): collagen alpha-1(II) chain [K19719]
114225299: collagen type II alpha [K19719]
COL3A1 (114223815): collagen alpha-1(III) chain [K19720]
COL5A3 (114197727): collagen type V/XI/XXIV/XXVII, alpha [K19721]
COL5A1 (114201011): collagen type V/XI/XXIV/XXVII, alpha [K19721]
COL11A1 (114207933): collagen type V/XI/XXIV/XXVII, alpha [K19721]
COL24A1 (114208371): collagen type V/XI/XXIV/XXVII, alpha [K19721]
COL27A1 (114212803): collagen type V/XI/XXIV/XXVII, alpha [K19721]
COL11A2 (114222191): collagen type V/XI/XXIV/XXVII, alpha [K19721]
COL5A2 (114224085): collagen type V/XI/XXIV/XXVII, alpha [K19721]
COL8A2 (114216921): collagen type VIII alpha [K23455]
COL8A1 (114221108): collagen type VIII alpha [K23455]
COL28A1 (114219950): collagen type XXVIII alpha [K23619]
COL16A1 (114217114): collagen type XVI alpha [K24339]
COL19A1 (114204594): collagen type XIX alpha [K24340]
COL23A1 (114200483): collagen type XXIII alpha [K24355]
COL25A1 (114222682): collagen type XXV alpha [K24356]
COL20A1 (114199309): collagen type XX alpha [K24357]
COL26A1 (114214568): collagen type XXVI alpha (EMI domain-containing protein 2) [K24358]
